# External stimuli response > temperature > cold response > cold-responsive protein kinase (CRPK)

Organism: Eucalyptus grandis
Source: MapMan bin assignment (PLAZA 5.0)

Genes assigned to this bin (3):
- LOC104448526 (cold-responsive protein kinase 1)
- LOC104450025 (cold-responsive protein kinase 1)
- LOC104450085 (cold-responsive protein kinase 1)

Identifier: 26.4.3.3
Parent bin: External stimuli response > temperature > cold response
